Clusters of the STRING functional association network
Organism: Shigella flexneri
Each line gives the genes, then the name.

SF0699 (Putative DNA packaging protein of prophage CP-933R); SF0700 (Putative DNA packaging protein of prophage CP-933R); SF0701 (Head-tail preconnector gp5); SF0702 (Head-tail preconnector gp5); SF0703 (Head-tail preconnector gp5); SF0704 (Capsid protein small subunit); SF0705 (Major capsid protein); SF0706 (Putative DNA-packaging protein); SF0707 (Putative tail attachment protein); SF0708 (Putative tail component of prophage CP-933K); SF0709 (Putative tail component of prophage CP-933K); SF0710 (Putative tail component of prophage CP-933K); SF0711 (Putative tail component of prophage CP-933K); SF0712 (Putative tail component of prophage CP-933K); SF0713 (Putative tail length tape measure protein precursor); SF0714 (Putative minor tail protein); SF0715 (Minor tail protein); SF0716 (Putative tail assembly protein); SF0717 (Putative tail component); SF0718 (Host specificity protein) -> Mostly uncharacterized, incl. Phage portal protein, lambda family , and Peptidase family S49
SF0706 (Putative DNA-packaging protein); SF0707 (Putative tail attachment protein); SF0708 (Putative tail component of prophage CP-933K); SF0709 (Putative tail component of prophage CP-933K); SF0710 (Putative tail component of prophage CP-933K); SF0711 (Putative tail component of prophage CP-933K); SF0712 (Putative tail component of prophage CP-933K); SF0713 (Putative tail length tape measure protein precursor); SF0714 (Putative minor tail protein); SF0715 (Minor tail protein); SF0716 (Putative tail assembly protein); SF0717 (Putative tail component); SF0718 (Host specificity protein) -> Mostly uncharacterized, incl. Minor tail protein T, and DNA packaging protein FI
SF0713 (Putative tail length tape measure protein precursor); SF0714 (Putative minor tail protein); SF0715 (Minor tail protein); SF0716 (Putative tail assembly protein); SF0717 (Putative tail component) -> Mixed, incl. Bacteriophage lambda tail assembly protein I
SF0706 (Putative DNA-packaging protein); SF0707 (Putative tail attachment protein); SF0708 (Putative tail component of prophage CP-933K); SF0709 (Putative tail component of prophage CP-933K); SF0710 (Putative tail component of prophage CP-933K) -> Mixed, incl. DNA packaging protein FI, and Bacterial Ig-like domain 2
SF0699 (Putative DNA packaging protein of prophage CP-933R); SF0700 (Putative DNA packaging protein of prophage CP-933R); SF0701 (Head-tail preconnector gp5); SF0702 (Head-tail preconnector gp5); SF0703 (Head-tail preconnector gp5); SF0705 (Major capsid protein) -> Mixed, incl. Phage portal protein, lambda family , and Peptidase family S49
hepA (Probable ATP-dependent RNA helicase); polB (DNA polymerase II); dnaE (DNA polymerase III, alpha subunit); dnaQ (DNA polymerase III, epsilon subunit); rnhA (RNase HI); dinP (Damage-inducible protein P); sbcC (ATP-dependent dsDNA exonuclease); sbcD (ATP-dependent dsDNA exonuclease); xseB (Exonuclease VII, small subunit); dnaX (DNA polymerase III, tau and gamma subunits); ybaB (Conserved hypothetical protein); recR (Recombination protein RecR); holA (DNA polymerase III, delta subunit); uvrB (Excision nuclease subunit B); dinG (Probable ATP-dependent helicase); holB (DNA polymerase III, delta prime subunit); mfd (Transcription-repair coupling factor); topA (DNA topoisomerase type I, omega protein); dinG_1 (Putative enzyme); cho (Putative excinuclease subunit); rnt (RNase T); holE (DNA polymerase III, theta subunit); ruvB (Holliday junction helicase subunit A); ruvA (Holliday junction helicase subunit B); ruvC (Holliday junction nuclease); SF1906 (Hypothetical bacteriophage protein); uvrC (Excinuclease ABC, subunit C); yejH (Putative ATP-dependent helicase); yfbM (Hypothetical protein); lig (DNA ligase); hda (Putative DNA replication factor); xseA (Exonuclease VII, large subunit); recN (DNA repair protein RecN); oraA (Regulator, OraA protein); recA (DNA-dependent ATPase, DNA- and ATP-dependent coprotease); mutS (Methyl-directed mismatch repair protein); exo (5-3 exonuclease); recD (DNA helicase, ATP-dependent dsDNA/ssDNA exonuclease V subunit, ssDNA e); recB (DNA helicase, ATP-dependent dsDNA/ssDNA exonuclease V subunit, ssDNA e); recC (DNA helicase, ATP-dependent dsDNA/ssDNA exonuclease V subunit, ssDNA e); recJ (SsDNA exonuclease RecJ); dnaG (DNA biosynthesis); yicF (Putative enzyme); dnaA (Replication initiation protein DnaA); dnaN (DNA polymerase III, beta-subunit); recF (Rec protein); rep (Rep helicase); uvrD (DNA-dependent ATPase I and helicase II); recQ (ATP-dependent DNA helicase); polA (DNA polymerase I, 3 --> 5 polymerase, 5 --> 3 and 3 --> 5 exonuclease); priA (Primosomal protein N (factor Y), putative helicase); ssb (ssDNA-binding protein); uvrA (Excision nuclease subunit A); dnaB (Replicative DNA helicase); holC (DNA polymerase III, chi subunit); mutL (Enzyme in methyl-directed mismatch repair); dnaC (Chromosome replication protein DnaC); dnaT (Primosomal protein i); holD (DNA polymerase III, psi subunit); sms (Probable ATP-dependent protease) -> Mixed, incl. Homologous recombination, and DNA replication
SF1884 (Host specificity protein); SF1885 (Putative tail component); SF1886 (Putative tail assembly protein); SF1887 (Minor tail protein); SF1888 (Putative minor tail protein); SF1889 (Putative tail length tape measure protein precursor); SF1890 (Putative tail component of prophage CP-933K); SF1891 (Putative tail component of prophage CP-933K); SF1892 (Putative tail component of prophage CP-933K); SF1893 (Putative tail component of prophage CP-933K); SF1894 (Putative tail component of prophage CP-933K); SF1895 (Putative tail attachment protein); SF1896 (Putative DNA-packaging protein) -> Mostly uncharacterized, incl. Minor tail protein T, and DNA packaging protein FI
SF1884 (Host specificity protein); SF1885 (Putative tail component); SF1886 (Putative tail assembly protein); SF1887 (Minor tail protein); SF1888 (Putative minor tail protein); SF1889 (Putative tail length tape measure protein precursor) -> Mixed, incl. Bacteriophage lambda tail assembly protein I, and NlpC/P60 family
hepA (Probable ATP-dependent RNA helicase); polB (DNA polymerase II); dinP (Damage-inducible protein P); sbcC (ATP-dependent dsDNA exonuclease); sbcD (ATP-dependent dsDNA exonuclease); xseB (Exonuclease VII, small subunit); ybaB (Conserved hypothetical protein); recR (Recombination protein RecR); uvrB (Excision nuclease subunit B); dinG (Probable ATP-dependent helicase); mfd (Transcription-repair coupling factor); topA (DNA topoisomerase type I, omega protein); dinG_1 (Putative enzyme); cho (Putative excinuclease subunit); ruvB (Holliday junction helicase subunit A); ruvA (Holliday junction helicase subunit B); ruvC (Holliday junction nuclease); SF1906 (Hypothetical bacteriophage protein); uvrC (Excinuclease ABC, subunit C); yejH (Putative ATP-dependent helicase); lig (DNA ligase); xseA (Exonuclease VII, large subunit); recN (DNA repair protein RecN); oraA (Regulator, OraA protein); recA (DNA-dependent ATPase, DNA- and ATP-dependent coprotease); mutS (Methyl-directed mismatch repair protein); exo (5-3 exonuclease); recD (DNA helicase, ATP-dependent dsDNA/ssDNA exonuclease V subunit, ssDNA e); recB (DNA helicase, ATP-dependent dsDNA/ssDNA exonuclease V subunit, ssDNA e); recC (DNA helicase, ATP-dependent dsDNA/ssDNA exonuclease V subunit, ssDNA e); recJ (SsDNA exonuclease RecJ); yicF (Putative enzyme); rep (Rep helicase); uvrD (DNA-dependent ATPase I and helicase II); recQ (ATP-dependent DNA helicase); polA (DNA polymerase I, 3 --> 5 polymerase, 5 --> 3 and 3 --> 5 exonuclease); uvrA (Excision nuclease subunit A); mutL (Enzyme in methyl-directed mismatch repair); sms (Probable ATP-dependent protease) -> Mixed, incl. DNA repair, and Exonuclease
SF1892 (Putative tail component of prophage CP-933K); SF1893 (Putative tail component of prophage CP-933K); SF1894 (Putative tail component of prophage CP-933K); SF1895 (Putative tail attachment protein); SF1896 (Putative DNA-packaging protein) -> Mixed, incl. DNA packaging protein FI, and Bacterial Ig-like domain 2
hepA (Probable ATP-dependent RNA helicase); polB (DNA polymerase II); dinP (Damage-inducible protein P); sbcC (ATP-dependent dsDNA exonuclease); sbcD (ATP-dependent dsDNA exonuclease); xseB (Exonuclease VII, small subunit); uvrB (Excision nuclease subunit B); dinG (Probable ATP-dependent helicase); mfd (Transcription-repair coupling factor); topA (DNA topoisomerase type I, omega protein); dinG_1 (Putative enzyme); cho (Putative excinuclease subunit); SF1906 (Hypothetical bacteriophage protein); uvrC (Excinuclease ABC, subunit C); yejH (Putative ATP-dependent helicase); lig (DNA ligase); xseA (Exonuclease VII, large subunit); recN (DNA repair protein RecN); oraA (Regulator, OraA protein); recA (DNA-dependent ATPase, DNA- and ATP-dependent coprotease); mutS (Methyl-directed mismatch repair protein); exo (5-3 exonuclease); recJ (SsDNA exonuclease RecJ); yicF (Putative enzyme); rep (Rep helicase); uvrD (DNA-dependent ATPase I and helicase II); recQ (ATP-dependent DNA helicase); polA (DNA polymerase I, 3 --> 5 polymerase, 5 --> 3 and 3 --> 5 exonuclease); uvrA (Excision nuclease subunit A); mutL (Enzyme in methyl-directed mismatch repair); sms (Probable ATP-dependent protease) -> Mixed, incl. Nucleotide excision repair, and ATP-dependent activity, acting on DNA
hepA (Probable ATP-dependent RNA helicase); polB (DNA polymerase II); dinP (Damage-inducible protein P); sbcC (ATP-dependent dsDNA exonuclease); sbcD (ATP-dependent dsDNA exonuclease); dinG (Probable ATP-dependent helicase); topA (DNA topoisomerase type I, omega protein); dinG_1 (Putative enzyme); SF1906 (Hypothetical bacteriophage protein); yejH (Putative ATP-dependent helicase); mutS (Methyl-directed mismatch repair protein); exo (5-3 exonuclease); recJ (SsDNA exonuclease RecJ); recQ (ATP-dependent DNA helicase); polA (DNA polymerase I, 3 --> 5 polymerase, 5 --> 3 and 3 --> 5 exonuclease); mutL (Enzyme in methyl-directed mismatch repair) -> Mixed, incl. Helicase superfamily c-terminal domain, and Mismatched DNA binding
safA (Putative cytoplasmic protein); safB (Periplasmic chaperone of fimbral assembly machinery); safC (Outer membrane usher protein); SF0205 (Putative cytoplasmic protein); sat1 (Putative cytoplasmic protein); SF0265 (Putative Rhs-family protein); SF0266 (Putative Rhs-family protein); SF0267 (Putative Rhs-family protein); SF0268 (Putative Rhs-family protein); SF0592 (Hypothetical protein); wapA (Putative Rhs-family protein); SF0594 (Putative Rhs-family protein) -> Mixed, incl. RHS Repeat, and Bacterial secretion system
safA (Putative cytoplasmic protein); safB (Periplasmic chaperone of fimbral assembly machinery); safC (Outer membrane usher protein); SF0205 (Putative cytoplasmic protein); sat1 (Putative cytoplasmic protein); SF0265 (Putative Rhs-family protein) -> Mostly uncharacterized, incl. Bacterial secretion system
polB (DNA polymerase II); dinP (Damage-inducible protein P); sbcC (ATP-dependent dsDNA exonuclease); sbcD (ATP-dependent dsDNA exonuclease); topA (DNA topoisomerase type I, omega protein); SF1906 (Hypothetical bacteriophage protein); mutS (Methyl-directed mismatch repair protein); recJ (SsDNA exonuclease RecJ); recQ (ATP-dependent DNA helicase); polA (DNA polymerase I, 3 --> 5 polymerase, 5 --> 3 and 3 --> 5 exonuclease); mutL (Enzyme in methyl-directed mismatch repair) -> Mixed, incl. Mismatched DNA binding, and DNA-directed DNA polymerase
sbcC (ATP-dependent dsDNA exonuclease); sbcD (ATP-dependent dsDNA exonuclease); topA (DNA topoisomerase type I, omega protein); recJ (SsDNA exonuclease RecJ); recQ (ATP-dependent DNA helicase) -> Mixed, incl. DHHA1 domain, and Helicase and RNase D C-terminal
cstA (Carbon starvation protein); ybdD (Conserved hypothetical protein); SF4369 (L-lactate permease); yjiA (Conserved hypothetical protein); yjiX (Conserved hypothetical protein); yjiY (Putative carbon starvation protein); hpaC (Component C of the 4HPA-hydroxylase); hpaB_2 (4-hydroxyphenylacetate 3-monooxygenase large chain); hpaB_1 (Hypothetical protein); elaC_1 (Conserved hypothetical protein); hpaA (Putative 4-hydroxyphenylacetate 3-monooxygenase operon regulatory prot); hpaX (Putative 4-hydroxyphenylacetate permease); hpaI (2,4-dihydroxyhept-2-ene-1,7-dioic acid aldolase); hpaH (2-oxo-hept-3-ene-1, 7-dioate hydratase); hpaF (5-carboxymethyl-2-hydroxymuconate delta-isomerase); hpaD (Homoprotocatechuate dyoxygenase); hpaE (5-carboxy-2-hydroxymuconate semialdehyde dehydrogenase); hpaG (5-oxo-1,2,5-tricarboxylic-3-penten acid decarboxilase/isomerase); hpcR (Regulator of the 4HPA-hydroxylase operon) -> Mixed, incl. Tyrosine metabolism, and Monooxygenase
hpaC (Component C of the 4HPA-hydroxylase); hpaB_2 (4-hydroxyphenylacetate 3-monooxygenase large chain); hpaB_1 (Hypothetical protein); elaC_1 (Conserved hypothetical protein); hpaA (Putative 4-hydroxyphenylacetate 3-monooxygenase operon regulatory prot); hpaX (Putative 4-hydroxyphenylacetate permease); hpaI (2,4-dihydroxyhept-2-ene-1,7-dioic acid aldolase); hpaH (2-oxo-hept-3-ene-1, 7-dioate hydratase); hpaF (5-carboxymethyl-2-hydroxymuconate delta-isomerase); hpaD (Homoprotocatechuate dyoxygenase); hpaE (5-carboxy-2-hydroxymuconate semialdehyde dehydrogenase); hpaG (5-oxo-1,2,5-tricarboxylic-3-penten acid decarboxilase/isomerase); hpcR (Regulator of the 4HPA-hydroxylase operon) -> Tyrosine metabolism, and 4-hydroxyphenylacetate 3-hydroxylase N terminal
hpaA (Putative 4-hydroxyphenylacetate 3-monooxygenase operon regulatory prot); hpaX (Putative 4-hydroxyphenylacetate permease); hpaI (2,4-dihydroxyhept-2-ene-1,7-dioic acid aldolase); hpaH (2-oxo-hept-3-ene-1, 7-dioate hydratase); hpaF (5-carboxymethyl-2-hydroxymuconate delta-isomerase); hpaD (Homoprotocatechuate dyoxygenase); hpaE (5-carboxy-2-hydroxymuconate semialdehyde dehydrogenase); hpaG (5-oxo-1,2,5-tricarboxylic-3-penten acid decarboxilase/isomerase) -> Tyrosine metabolism, and AraC-like ligand binding domain
cstA (Carbon starvation protein); ybdD (Conserved hypothetical protein); SF4369 (L-lactate permease); yjiA (Conserved hypothetical protein); yjiX (Conserved hypothetical protein); yjiY (Putative carbon starvation protein) -> Mixed, incl. Selenoprotein, putative, and Zinc chaperone CobW-like, C-terminal
dgt (Deoxyguanosine triphosphate triphosphohydrolase); yaiU (ISEhe3, transposase orfB); yafM (Transposase and inactivated derivatives); ybcQ (Putative Q protein); SF0698 (Putative DNA packaging protein of prophage); SF0883 (Putative exodeoxyribonuclease VIII of prophage CP-933R); insB-19 (IS1 ORF2); insA-18 (IS1 ORF1); SF1353 (Hypothetical bacteriophage protein); ybcO_1 (Putative bacteriophage protein); SF1355 (Putative bacteriophage protein); SF1356 (IS600 ORF1); SF1357 (IS600 ORF2); SF1358 (Hypothetical bacteriophage protein); SF1359 (Putative tail fiber assembly protein); SF1360 (Putative tail fiber protein); SF1361 (Hypothetical phage protein); recE_1 (Putative exodeoxyribonuclease VIII); SF2028 (Putative tail protein); SF2204 (Hypothetical bacteriophage protein); SF2205 (Putative tail fiber protein); SF2206 (Putative tail fiber assembly protein); SF2207 (Hypothetical bacteriophage protein); insA-44 (IS1 ORF1); insB-50 (IS1 ORF2); SF2617 (Putative tail fiber protein) -> Mostly uncharacterized, incl. Enterobacterial exodeoxyribonuclease VIII, and Prophage tail fibre N-terminal
dgt (Deoxyguanosine triphosphate triphosphohydrolase); yaiU (ISEhe3, transposase orfB); yafM (Transposase and inactivated derivatives); ybcQ (Putative Q protein); SF0698 (Putative DNA packaging protein of prophage); SF0883 (Putative exodeoxyribonuclease VIII of prophage CP-933R); recE_1 (Putative exodeoxyribonuclease VIII); SF2028 (Putative tail protein); SF2204 (Hypothetical bacteriophage protein); SF2205 (Putative tail fiber protein); SF2206 (Putative tail fiber assembly protein); SF2207 (Hypothetical bacteriophage protein); insA-44 (IS1 ORF1); insB-50 (IS1 ORF2); SF2617 (Putative tail fiber protein) -> Mixed, incl. Enterobacterial exodeoxyribonuclease VIII, and Transposase IS200 like
dgt (Deoxyguanosine triphosphate triphosphohydrolase); yaiU (ISEhe3, transposase orfB); ybcQ (Putative Q protein); SF2028 (Putative tail protein); SF2205 (Putative tail fiber protein); SF2617 (Putative tail fiber protein) -> Mixed, incl. Purine nucleotide catabolic process, and Prophage tail fibre N-terminal
yafM (Transposase and inactivated derivatives); SF2204 (Hypothetical bacteriophage protein); SF2206 (Putative tail fiber assembly protein); SF2207 (Hypothetical bacteriophage protein); insA-44 (IS1 ORF1); insB-50 (IS1 ORF2) -> Mixed, incl. Transposase IS200 like, and Domain of unknown function (DUF4376)
insB-19 (IS1 ORF2); insA-18 (IS1 ORF1); SF1353 (Hypothetical bacteriophage protein); ybcO_1 (Putative bacteriophage protein); SF1355 (Putative bacteriophage protein); SF1356 (IS600 ORF1); SF1357 (IS600 ORF2); SF1358 (Hypothetical bacteriophage protein); SF1359 (Putative tail fiber assembly protein); SF1360 (Putative tail fiber protein); SF1361 (Hypothetical phage protein) -> Mostly uncharacterized, incl. Protein of unknown function (DUF1367), and Protein of unknown function (DUF1133)
SF1356 (IS600 ORF1); SF1357 (IS600 ORF2); SF1358 (Hypothetical bacteriophage protein); SF1359 (Putative tail fiber assembly protein); SF1360 (Putative tail fiber protein); SF1361 (Hypothetical phage protein) -> Mixed, incl. Prophage tail fibre N-terminal, and Caudovirales tail fibre assembly protein, lambda gpK
insB-19 (IS1 ORF2); insA-18 (IS1 ORF1); SF1353 (Hypothetical bacteriophage protein); ybcO_1 (Putative bacteriophage protein); SF1355 (Putative bacteriophage protein) -> Mixed, incl. Protein of unknown function (DUF1367), and Protein of unknown function (DUF1133)
SF1134 (Hypothetical bacteriophage protein); SF1135 (Bacteriophage P4 DNA primase); SF1136 (Hypothetical bacteriophage protein); SF1139 (Similar to Escherichia coli O157:H7 EDL933 putative capsid protein of ); SF1140 (Putative head portal protein); SF1141 (Putative head-tail adaptor); SF1142 (Hypothetical bacteriophage protein); SF1143 (Putative holin protein of prophage CP-933C); SF1144 (Conserved hypothetical protein); SF1145 (Hypothetical bacteriophage protein); SF1146 (Putative terminase of prophage CP-933C); SF1147 (Hypothetical bacteriophage protein); SF2422 (iso-IS10R ORF); SF2423 (Conserved hypothetical protein); SF2618 (Hypothetical bacteriophage protein); SF2620 (IS600 ORF1); SF2621 (IS600 ORF2) -> Mostly uncharacterized, incl. Listeria monocytogenes entry into host cells, and Protease
SF1134 (Hypothetical bacteriophage protein); SF1135 (Bacteriophage P4 DNA primase); SF1136 (Hypothetical bacteriophage protein); SF1139 (Similar to Escherichia coli O157:H7 EDL933 putative capsid protein of ); SF1140 (Putative head portal protein); SF1141 (Putative head-tail adaptor); SF1142 (Hypothetical bacteriophage protein); SF1143 (Putative holin protein of prophage CP-933C); SF1144 (Conserved hypothetical protein); SF1145 (Hypothetical bacteriophage protein); SF1146 (Putative terminase of prophage CP-933C); SF1147 (Hypothetical bacteriophage protein) -> Mostly uncharacterized, incl. Protease
SF1139 (Similar to Escherichia coli O157:H7 EDL933 putative capsid protein of ); SF1140 (Putative head portal protein); SF1141 (Putative head-tail adaptor); SF1142 (Hypothetical bacteriophage protein); SF1143 (Putative holin protein of prophage CP-933C); SF1144 (Conserved hypothetical protein); SF1145 (Hypothetical bacteriophage protein) -> Mostly uncharacterized, incl. Protease
SF1047 (Putative membrane protein); insB-38 (IS1 ORF2); insA-34 (IS1 ORF1); SF1904 (Putative serine protease); SF1905 (Hypothetical bacteriophage protein); yedK (Transposase, IS605 OrfB family); SF1976 (Conserved hypothetical protein); SF2201 (Conserved hypothetical protein); insA-49 (IS1 ORF1); insB-57 (IS1 ORF2); ygcG (Conserved hypothetical protein); SF2989 (Conserved hypothetical protein); sap (Conserved hypothetical protein); SF2993 (Conserved hypothetical protein); SF2994 (Conserved hypothetical protein); SF2995 (Conserved hypothetical protein); yeeS (Putative RADC family DNA repair protein); yeeT (Conserved hypothetical protein); yeeU (Putative structural protein); yeeV (Conserved hypothetical protein); yeeW (Conserved hypothetical protein); SF3001 (Conserved hypothetical protein); SF3002 (Conserved hypothetical protein) -> Mostly uncharacterized, incl. HNH nuclease, and Transposase, IS1
SF1047 (Putative membrane protein); insB-38 (IS1 ORF2); insA-34 (IS1 ORF1); SF1904 (Putative serine protease); SF1905 (Hypothetical bacteriophage protein); yedK (Transposase, IS605 OrfB family); SF1976 (Conserved hypothetical protein); SF2201 (Conserved hypothetical protein); sap (Conserved hypothetical protein); SF2994 (Conserved hypothetical protein); SF2995 (Conserved hypothetical protein); yeeS (Putative RADC family DNA repair protein); yeeT (Conserved hypothetical protein); yeeU (Putative structural protein); yeeV (Conserved hypothetical protein); yeeW (Conserved hypothetical protein); SF3001 (Conserved hypothetical protein); SF3002 (Conserved hypothetical protein) -> Mostly uncharacterized, incl. HNH nuclease, and Transposase, IS1
SF1047 (Putative membrane protein); SF1905 (Hypothetical bacteriophage protein); sap (Conserved hypothetical protein); SF2994 (Conserved hypothetical protein); SF2995 (Conserved hypothetical protein); yeeS (Putative RADC family DNA repair protein); yeeT (Conserved hypothetical protein); yeeU (Putative structural protein); yeeV (Conserved hypothetical protein); yeeW (Conserved hypothetical protein); SF3001 (Conserved hypothetical protein); SF3002 (Conserved hypothetical protein) -> Mostly uncharacterized, incl. HNH nuclease, and 50S ribosome-binding GTPase
SF1047 (Putative membrane protein); yeeS (Putative RADC family DNA repair protein); yeeT (Conserved hypothetical protein); yeeU (Putative structural protein); yeeV (Conserved hypothetical protein) -> Mixed, incl. HNH nuclease
yafN (Conserved hypothetical protein); yafO (Conserved hypothetical protein); yafP (Conserved hypothetical protein); abrB (Transporter); relE (Conserved hypothetical protein); relB (Negative regulator of translation); SF1550 (IS600 ORF2); SF1551 (IS600 ORF1); proP_2 (Low-affinity transport protein); ydfI (Putative oxidoreductase); yeeY (Putative LYSR-type transcriptional regulator); yeeZ (Putative enzyme of sugar metabolism); yoeB (Conserved hypothetical protein); insB-42 (IS1 ORF2); insA-37 (IS1 ORF1); yefM (Conserved hypothetical protein); kgtP (Alpha-ketoglutarate permease); araE (Low-affinity L-arabinose transport system proton symport protein); SF2987 (Conserved hypothetical protein); SF2988 (Conserved hypothetical protein); ygjM (Conserved hypothetical protein); ygjN (Conserved hypothetical protein); yraK (Putative fimbrial protein); yhjE (Putative transport protein); proP (Low-affinity transport protein); yjcZ (Conserved hypothetical protein); symE (Conserved hypothetical protein); SF4364 (Conserved hypothetical protein); SF4365 (Putative restriction modification enzyme M subunit (methylase)); SF4366 (Type I restriction enzyme EcoAI R protein (R.EcoAI)); insA-90 (IS1 ORF1); insB-108 (IS1 ORF2) -> Mixed, incl. Toxin-antitoxin system, and Suppression of phagosomal maturation
yafN (Conserved hypothetical protein); yafO (Conserved hypothetical protein); yafP (Conserved hypothetical protein); abrB (Transporter); relE (Conserved hypothetical protein); relB (Negative regulator of translation); yeeY (Putative LYSR-type transcriptional regulator); yeeZ (Putative enzyme of sugar metabolism); yoeB (Conserved hypothetical protein); insB-42 (IS1 ORF2); insA-37 (IS1 ORF1); yefM (Conserved hypothetical protein); araE (Low-affinity L-arabinose transport system proton symport protein); SF2987 (Conserved hypothetical protein); SF2988 (Conserved hypothetical protein); ygjM (Conserved hypothetical protein); ygjN (Conserved hypothetical protein); yraK (Putative fimbrial protein); symE (Conserved hypothetical protein); SF4364 (Conserved hypothetical protein); SF4365 (Putative restriction modification enzyme M subunit (methylase)); SF4366 (Type I restriction enzyme EcoAI R protein (R.EcoAI)); insA-90 (IS1 ORF1); insB-108 (IS1 ORF2) -> Mixed, incl. Toxin-antitoxin system, and SpoVT-AbrB domain
